Organism: Gemmobacter aquatilis. Proteins placed by automatic annotation (unreviewed entries).

Member: 3-hydroxyacyl-CoA dehydrogenase (EC 1.1.1.35). Genes: SAMN04488103_105140 (A0A1H8GQF9), SAMN04488103_11135 (A0A1H8LJ55), SAMN04488103_11211 (A0A1H8LYB8), SAMN04488103_11322 (A0A1H8MEF0)
  a (3S)-3-hydroxyacyl-CoA + NAD(+) = a 3-oxoacyl-CoA + NADH + H(+) [RHEA:22432]

Pathway: fatty acid beta-oxidation (lipid metabolism) in Gemmobacter aquatilis.
